One subsystem of Path2Models BMID000000140479, a genome-scale metabolic model of Pyrobaculum calidifontis (strain JCM 11548 / VA1): 5 reactions and 6 genes.
The model assigns no subsystems; reactions are grouped by the KEGG pathway of their KEGG reaction, so a group may be only a fragment of its pathway. Arrows are two-way because the pipeline did not curate directions.

reaction | equation | compartment | EC | gene rule | PMID
S-adenosylmethioninamine:spermidine 3-aminopropyltransferase | H(+) + 5'-S-methyl-5'-thioadenosine + spermine(4+) ⇌ spermidine(3+) + S-adenosylmethioninaminium | intracellular | 2.5.1.16, 2.5.1.22 | speE [Pcal_0772] | -
Propanoyl-CoA:(acceptor) 2,3-oxidoreductase | H(+) + propionyl-CoA(4-) + FAD ⇌ H(+) + FADH2 + acryloyl-CoA(4-) | intracellular | 1.3.8.7, 1.3.99.3 | PCAL_RS01080 [Pcal_0199] or PCAL_RS06970 [Pcal_1313] | -
3-Hydroxypropionyl-CoA hydro-lyase | H2O + acryloyl-CoA(4-) ⇌ 3-hydroxypropanoyl-CoA(4-) | intracellular | 4.2.1.116, 4.2.1.17 | MetaCyc_GIX2_860_MONOMER | -
beta-alanine:2-oxoglutarate aminotransferase | 3-oxopropanoate + L-glutamate ⇌ beta-alanine zwitterion + 2-oxoglutarate | intracellular | 2.6.1.19, 2.6.1.55 | PCAL_RS02760 [Pcal_0510] or MetaCyc_GIX2_525_MONOMER | -
L-Alanine:3-oxopropanoate aminotransferase | 3-oxopropanoate + L-alanine zwitterion ⇌ beta-alanine zwitterion + pyruvate | intracellular | 2.6.1.18 | PCAL_RS02760 [Pcal_0510] | -

Genes: speE, PCAL_RS01080, PCAL_RS06970, PCAL_RS02760, MetaCyc_GIX2_525_MONOMER, MetaCyc_GIX2_860_MONOMER

Subsystem: beta-Alanine metabolism